Respiration in Gracilibacillus massiliensis DSM 29726
Subsystem of AGORA2 Gracilibacillus massiliensis DSM 29726, a genome-scale metabolic model of Gracilibacillus massiliensis DSM 29726, version 2.01. It holds 15 reactions and 33 genes.
Reactions are grouped by the subsystem they have in other AGORA2 strains.

reaction | equation | compartment | EC | gene rule | PMID
ATPS4r: ATP synthase (four protons for one ATP) | ADP [cytoplasm] + 4 proton [extracellular] + hydrogenphosphate [cytoplasm] <=> ATP [cytoplasm] + Water [cytoplasm] + 3 proton [cytoplasm] | several | 3.6.3.14 | ((BN3107_RS16395 or BN3107_RS16400) and BN3107_RS16365 and BN3107_RS16370 and BN3107_RS16360 and BN3107_RS16375 and BN3107_RS16355) or BN3107_RS16390 or BN3107_RS16385 | -
FE3Ri: Fe(III) reduction | Flavin adenine dinucleotide reduced + 2 Fe3+ => Flavin adenine dinucleotide oxidized + 2 Fe2+ + 2 proton | cytoplasm | - | - | -
HYD1: hydrogenase (ubiquinone-8: 2 protons) | Hydrogen [cytoplasm] + 2 proton [cytoplasm] + Ubiquinone-8 [cytoplasm] => 2 proton [extracellular] + Ubiquinol-8 [cytoplasm] | several | 1.12.99.6 | BN3107_RS07805 | -
NADH5: NADH dehydrogenase (ubiquinone-8 ) | proton + Nicotinamide adenine dinucleotide - reduced + Ubiquinone-8 => Nicotinamide adenine dinucleotide + Ubiquinol-8 | cytoplasm | 1.6.5.3 | BN3107_RS06760 or BN3107_RS12505 or BN3107_RS09425 or BN3107_RS08610 or BN3107_RS06060 or BN3107_RS16980 or BN3107_RS14785 | -
NADH9: NADH dehydrogenase (demethylmenaquinone-8 & 0 protons) | 2-Demethylmenaquinone 8 + proton + Nicotinamide adenine dinucleotide - reduced => 2-Demethylmenaquinol 8 + Nicotinamide adenine dinucleotide | cytoplasm | 1.6.5.3 | BN3107_RS09425 or BN3107_RS12505 or BN3107_RS06760 or BN3107_RS06060 or BN3107_RS16980 or BN3107_RS08610 | -
NO3R1: Nitrate reductase (Ubiquinol-8) | 2 proton [cytoplasm] + Nitrate [cytoplasm] + Ubiquinol-8 [cytoplasm] => Water [cytoplasm] + 2 proton [extracellular] + Nitrite [cytoplasm] + Ubiquinone-8 [cytoplasm] | several | 1.7.99.4 | BN3107_RS07100 or (BN3107_RS12650 and BN3107_RS12660 and BN3107_RS12655 and BN3107_RS12665) | -
NTRIR2x: nitrite Reductase (NADH) | 5 proton + 3 Nicotinamide adenine dinucleotide - reduced + Nitrite => 2 Water + 3 Nicotinamide adenine dinucleotide + Ammonium | cytoplasm | 1.7.1.15 | (BN3107_RS07110 or BN3107_RS07105) and BN3107_RS07100 and BN3107_RS07115 | -
NTRIR2y: Nitrite reductase (NADP) | 5 proton + 3 Nicotinamide adenine dinucleotide phosphate - reduced + Nitrite => 2 Water + 3 Nicotinamide adenine dinucleotide phosphate + Ammonium | cytoplasm | 1.7.1.4 | BN3107_RS07105 or BN3107_RS07110 or BN3107_RS07115 | -
PPK2: polyphosphate kinase | ATP + Diphosphate => ADP + triphosphate(5-) | cytoplasm | - | BN3107_RS02430 | -
PPKr: polyphosphate kinase | ATP + hydrogenphosphate <=> ADP + Diphosphate | cytoplasm | - | BN3107_RS02430 | -
CYO1b: cytochrome-c oxidase (2 protons) | 2 Ferrocytochrome C + 2 proton + 0.5 O2 => 2 Ferricytochrome c + Water | cytoplasm | 1.9.3.1 | BN3107_RS07530 or BN3107_RS07535 or BN3107_RS07545 or BN3107_RS07540 | -
CYOR3: Cytochrome-c reductase (menaquinol 7: 3 protons) | 2 Ferricytochrome c [cytoplasm] + proton [cytoplasm] + Menaquinol 7 [cytoplasm] <=> 2 Ferrocytochrome C [cytoplasm] + 3 proton [extracellular] + Menaquinone 7 [cytoplasm] | several | 1.10.2.2 | BN3107_RS10580 and BN3107_RS10590 and BN3107_RS10585 | -
CYOO3: cytochrome-c oxidase (H+/e- = 2) | 2 Ferrocytochrome C [cytoplasm] + 6 proton [cytoplasm] + 0.5 O2 [cytoplasm] => 2 Ferricytochrome c [cytoplasm] + Water [cytoplasm] + 4 proton [extracellular] | several | 1.9.3.1 | BN3107_RS07530 and BN3107_RS07535 and BN3107_RS07540 | -
NADH10: NADH dehydrogenase (menaquinone-8 & 0 protons) | proton + Menaquinone 8 + Nicotinamide adenine dinucleotide - reduced => Menaquinol 8 + Nicotinamide adenine dinucleotide | cytoplasm | 1.6.5.3 | BN3107_RS09425 or BN3107_RS06760 or BN3107_RS12505 or BN3107_RS06060 or BN3107_RS16980 or BN3107_RS08610 | -
NO3R2: Nitrate reductase (Menaquinol-8) | 2 proton [cytoplasm] + Menaquinol 8 [cytoplasm] + Nitrate [cytoplasm] => Water [cytoplasm] + 2 proton [extracellular] + Menaquinone 8 [cytoplasm] + Nitrite [cytoplasm] | several | 1.7.99.4 | BN3107_RS07105 or BN3107_RS07110 or BN3107_RS07100 or (BN3107_RS12665 and BN3107_RS12655 and BN3107_RS12660 and BN3107_RS12650) | -